Path2Models BMID000000141841: Glycosphingolipid biosynthesis - ganglio series
Organism: Burkholderia thailandensis (strain E264 / ATCC 700388 / DSM 13276 / CIP 106301)
2 reactions and 1 gene.
The model assigns no subsystems; reactions are grouped by the KEGG pathway of their KEGG reaction, so a group may be only a fragment of its pathway. Arrows are two-way because the pipeline did not curate directions.

1. (N-Acetylneuraminyl)-galactosylglucosylceramide N-acetylgalactosaminyltransferase, EC 2.4.1.165, 2.4.1.92
   H(+) + UDP + beta-D-GalNAc-(1->4)-[alpha-Neu5Ac-(2->3)]-beta-D-Gal-(1->4)-beta-D-Glc-(1<->1')-Cer <-> UDP-N-acetyl-alpha-D-galactosamine + alpha-N-acetylneuraminyl-(2->3)-alpha-D-galactosyl-(1->4)-beta-D-glucosyl-(1<->1)-ceramide  (intracellular)
   Genes: BTH_RS14480
   KEGG R04584, R04615

2. N-Acetyl-D-galactosaminyl-(N-acetylneuraminyl)-D-galactosyl-D- glucosylceramide N-acetylhexosaminohydrolase, EC 3.2.1.52
   H2O + beta-D-GalNAc-(1->4)-[alpha-Neu5Ac-(2->3)]-beta-D-Gal-(1->4)-beta-D-Glc-(1<->1')-Cer <-> N-acetyl-D-galactosamine + alpha-N-acetylneuraminyl-(2->3)-alpha-D-galactosyl-(1->4)-beta-D-glucosyl-(1<->1)-ceramide  (intracellular)
   Genes: BTH_RS14480
   KEGG R04586, R06004